CTP biosynthesis via de novo pathway in Sphingobacterium nematocida

Class: Pyrimidine metabolism. Proteins placed by automatic annotation (unreviewed entries).

Sub-pathway: UDP from UMP (UMPK route)
Step 1 of 1: UMP kinase (EC 2.7.4.22). Genes: pyrH (SAMN05660841_00654, A0A1T5BGE2)
  UMP + ATP = UDP + ADP [RHEA:24400]

Sub-pathway: CTP from UDP
Step 2 of 2: CTP synthase (glutamine hydrolyzing) (EC 6.3.4.2). Genes: pyrG (SAMN05660841_03531, A0A1T5FUY5)
  UTP + L-glutamine + ATP + H2O = CTP + L-glutamate + ADP + phosphate + 2 H(+) [RHEA:26426]
  UTP + NH4(+) + ATP = CTP + ADP + phosphate + 2 H(+) [RHEA:16597]
  L-glutamine + H2O = L-glutamate + NH4(+) [RHEA:15889]
